Glycogen biosynthesis in Enterovibrio coralii

Class: Glycan biosynthesis. Proteins placed by automatic annotation (unreviewed entries).

Other members. Genes: glgB (ATN88_02185, A0A135I8L0)
